L-alanine degradation via transaminase pathway in Colletotrichum sidae

Class: Amino-acid degradation. Proteins placed by automatic annotation (unreviewed entries).

Other members. Genes: C8034_v005532 (A0A4R8T6S1)
